Organism: Paenibacillus endophyticus. Proteins placed by automatic annotation (unreviewed entries).

Member: tRNA (guanine(46)-N(7))-methyltransferase (EC 2.1.1.33). Genes: trmB (FHS16_004423, A0A7W5CAV6)
  guanosine(46) in tRNA + S-adenosyl-L-methionine = N(7)-methylguanosine(46) in tRNA + S-adenosyl-L-homocysteine [RHEA:42708]

Pathway: N(7)-methylguanine-tRNA biosynthesis (trna modification) in Paenibacillus endophyticus.
